IMP biosynthesis via salvage pathway in Pseudonocardia cypriaca

Class: Purine metabolism. Proteins placed by automatic annotation (unreviewed entries).

Sub-pathway: IMP from hypoxanthine
Step 1 of 1: hypoxanthine phosphoribosyltransferase (EC 2.4.2.8). Genes: FB388_7117 (A0A543FPB1)
  GMP + diphosphate = guanine + 5-phospho-alpha-D-ribose 1-diphosphate [RHEA:25424]
  IMP + diphosphate = hypoxanthine + 5-phospho-alpha-D-ribose 1-diphosphate [RHEA:17973]
